A KEGG organism pathway
Organism: Duffyella gerundensis (Prokaryotes > Bacteria > Enterobacteria > Duffyella)
Genes are placed on KEGG's reference pathway by orthology. The organism may not use every step.

Reaction sequence 1
1) 3-Phospho-D-glycerate => 3-Phosphonooxypyruvate. 3-Phospho-D-glycerate + NAD+ <=> 3-Phosphonooxypyruvate + NADH + H+ (R01513, EC 1.1.1.95). Catalysed by D-3-phosphoglycerate dehydrogenase / 2-oxoglutarate reductase: serA (EM595_2902).
2) 3-Phosphonooxypyruvate => O-Phospho-L-serine. O-Phospho-L-serine + 2-Oxoglutarate <=> 3-Phosphonooxypyruvate + L-Glutamate (R04173, EC 2.6.1.52). Catalysed by phosphoserine aminotransferase: serC (EM595_1286).
3) O-Phospho-L-serine => L-Serine. O-Phospho-L-serine + H2O <=> L-Serine + Orthophosphate (R00582, EC 3.1.3.3). Catalysed by phosphoserine phosphatase: serB (EM595_0640).

Reaction sequence 2 (genes listed for only part of it)
1) D-Ribulose 5-phosphate + Formaldehyde => D-arabino-Hex-3-ulose 6-phosphate. Reaction R05338. No gene is listed for this step.
2) D-arabino-Hex-3-ulose 6-phosphate <=> D-Fructose 6-phosphate (R05339, EC 5.3.1.27). Catalysed by 6-phospho-3-hexuloisomerase: EM595_p1057.
3) D-Fructose 6-phosphate => D-Fructose 1,6-bisphosphate. ATP + D-Fructose 6-phosphate <=> ADP + D-Fructose 1,6-bisphosphate (R00756, EC 2.7.1.11). Catalysed by 6-phosphofructokinase 1: pfkA1 (EM595_0096), pfkA2 (EM595_1826).
4) D-Fructose 1,6-bisphosphate <=> D-Glyceraldehyde 3-phosphate. D-Fructose 1,6-bisphosphate <=> Glycerone phosphate + D-Glyceraldehyde 3-phosphate (R01068, EC 4.1.2.13). Catalysed by fructose-bisphosphate aldolase, class II: fbaA (EM595_1823), fba (EM595_2908).

Further reactions
* Glycine => L-Serine. 5,10-Methylenetetrahydrofolate + Glycine + H2O <=> Tetrahydrofolate + L-Serine (R00945, EC 2.1.2.1). Catalysed by glycine hydroxymethyltransferase: glyA (EM595_2692).
* 2-Phospho-D-glycerate <=> Phosphoenolpyruvate. 2-Phospho-D-glycerate <=> Phosphoenolpyruvate + H2O (R00658, EC 4.2.1.11). Catalysed by enolase 1/2/3: eno (EM595_2818).
* Phosphoenolpyruvate => Oxaloacetate. Orthophosphate + Oxaloacetate <=> H2O + Phosphoenolpyruvate + CO2 (R00345, EC 4.1.1.31). Catalysed by phosphoenolpyruvate carboxylase: ppc (EM595_0122).
* Oxaloacetate => (S)-Malate. (S)-Malate + NAD+ <=> Oxaloacetate + NADH + H+ (R00342, EC 1.1.1.37). Catalysed by malate dehydrogenase: mdh (EM595_0443).
* Acetate <=> Acetyl phosphate. ATP + Acetate <=> ADP + Acetyl phosphate (R00315, EC 2.7.2.1). Catalysed by acetate kinase: ackA (EM595_2515).
* Acetyl phosphate <=> Acetyl-CoA. Acetyl-CoA + Orthophosphate <=> CoA + Acetyl phosphate (R00230, EC 2.3.1.8). Catalysed by phosphate acetyltransferase: pta (EM595_2516).
* Acetate <=> Acetyl-CoA. ATP + Acetate + CoA <=> AMP + Diphosphate + Acetyl-CoA (R00235, EC 6.2.1.1). Catalysed by acetyl-CoA synthetase: acs (EM595_3162).
* (2R)-O-Phospho-3-sulfolactate => (2R)-3-Sulfolactate. (2R)-O-Phospho-3-sulfolactate + H2O <=> (2R)-3-Sulfolactate + Orthophosphate (R05789, EC 3.1.3.71). Catalysed by 2-phosphosulfolactate phosphatase: EM595_p0522.
* (2R)-3-Sulfolactate => 3-Sulfopyruvate. (2R)-3-Sulfolactate + NAD+ <=> 3-Sulfopyruvate + NADH + H+ (R07136, EC 1.1.1.37). Catalysed by malate dehydrogenase: mdh.
* D-Fructose 1,6-bisphosphate => D-Fructose 6-phosphate. D-Fructose 1,6-bisphosphate + H2O <=> D-Fructose 6-phosphate + Orthophosphate (R00762, EC 3.1.3.11). Catalysed by fructose-1,6-bisphosphatase II: glpX (EM595_0105); fructose-1,6-bisphosphatase I: fbp (EM595_3067).
* L-Serine => 5,10-Methylenetetrahydromethanopterin. L-Serine + 5,6,7,8-Tetrahydromethanopterin <=> 5,10-Methylenetetrahydromethanopterin + Glycine + H2O (R09099, EC 2.1.2.1). Catalysed by glycine hydroxymethyltransferase: glyA.
* 2-Phospho-D-glycerate <=> 3-Phospho-D-glycerate (R01518, EC 5.4.2.11). Catalysed by 2,3-bisphosphoglycerate-dependent phosphoglycerate mutase: gpmA (EM595_1139); 2,3-bisphosphoglycerate-dependent phosphoglycerate mutase: gpmB (EM595_0661).
* Formate => CO2. Formate + NAD+ <=> H+ + CO2 + NADH (R00519, EC 1.17.1.9). Catalysed by formate dehydrogenase major subunit: yjgC (EM595_2957).
* Pyruvate => Phosphoenolpyruvate. ATP + Pyruvate + H2O <=> AMP + Phosphoenolpyruvate + Orthophosphate (R00199, EC 2.7.9.2). Catalysed by pyruvate, water dikinase: ppsA (EM595_1677).
* S-(Hydroxymethyl)glutathione => S-Formylglutathione. S-(Hydroxymethyl)glutathione + NAD+ <=> S-Formylglutathione + NADH + H+ (R06983, EC 1.1.1.284). Catalysed by S-(hydroxymethyl)glutathione dehydrogenase / alcohol dehydrogenase: frmA (EM595_2438).
* S-Formylglutathione => Formate. S-Formylglutathione + H2O <=> Formate + Glutathione (R00527, EC 3.1.2.12). Catalysed by S-formylglutathione hydrolase: yeiG (EM595_2439).

Name of this pathway: Methane metabolism - Duffyella gerundensis
KEGG pathway ege00680
Class: Metabolism > Energy metabolism

Methane is metabolized principally by methanotrophs and methanogens in the global carbon cycle. Methanotrophs consume methane as the only source of carbon, while methanogens produce methane as a metabolic byproduct. Methylotrophs, which are microorganisms that can obtain energy for growth by oxidizing one-carbon compounds, such as methanol and methane, are situated between methanotrophs and methanogens. Methanogens can obtain energy for growth by converting a limited number of substrates to methane under anaerobic conditions. Three types of methanogenic pathways are known: CO2 to methane, methanol to methane, and acetate to methane. Methanogens use 2-mercaptoethanesulfonate (CoM; coenzyme M) as the terminal methyl carrier in methanogenesis and have four enzymes for CoM biosynthesis. Coenzyme B-Coenzyme M heterodisulfide reductase (Hdr), requiring for the final reaction steps of methanogenic pathway, is divided into two types: cytoplasmic HdrABC in most methanogens and membrane-bound HdrED in Methanosarcina species. In methanotrophs and methyltrophs methane is oxidized to form formaldehyde, which is at the diverging point for further oxidation to CO2 for energy source and assimilation for biosynthesis. There are three pathways that convert formaldehyde to C2 or C3 compounds: serine pathway, ribulose monophosphate pathway, and xylulose monophosphate pathway. The first two pathways are found in prokaryotes and the third is found in yeast. As a special case of methylotrophs, various amines can be used as carbon sources in trimethylamine metabolism.

Modules complete in this genome
* Serine biosynthesis, glycerate-3P => serine (M00020)
